Two-component system - Methanoculleus marisnigri
KEGG pathway mem02020
Organism: Methanoculleus marisnigri (Prokaryotes > Archaea > Methanobacteriota > Methanoculleus)
The steps and any description are KEGG's general ones. This genome's genes are matched to them by orthology.
Class: Environmental Information Processing > Signal transduction

Two-component signal transduction systems enable bacteria to sense, respond, and adapt to changes in their environment or in their intracellular state. Each two-component system consists of a sensor protein-histidine kinase (HK) and a response regulator (RR). In the prototypical two-component pathway, the sensor HK phosphorylates its own conserved His residue in response to a signal(s) in the environment. Subsequently, the phosphoryl group of HK is transferred onto a specific Asp residue on the RR. The activated RR can then effect changes in cellular physiology, often by regulating gene expression. Two-component pathways thus often enable cells to sense and respond to stimuli by inducing changes in transcription.

## Interactions and regulation (reference wiring, genes placed by orthology)
The complex of Memar_0943 [cheA]/Memar_0238 [cheA] + Memar_1543 [mcp] + Memar_1544 [cheW]/Memar_0240 [cheW] activates Memar_0945 [cheY] and Memar_2125 [cheB]/Memar_0944 [cheB] by phosphorylation.
Memar_2125 [cheB]/Memar_0944 [cheB] inhibits Memar_1543 [mcp] by demethylation.
Memar_1545 [cheR] activates Memar_1543 [mcp] by methylation.

## Genes
Memar_2276: phosphate ABC transporter substrate-binding protein, PhoT family [K02040]
Memar_1728: triphosphoribosyl-dephospho-CoA protein [K05966; EC 2.4.2.52]
Memar_0742: nitrogen regulatory protein P-II [K04751]
Memar_0747: nitrogen regulatory protein P-II [K04751]
Memar_0335: L-glutamine synthetase [K01915; EC 6.3.1.2]
Memar_2135: L-glutamine synthetase [K01915; EC 6.3.1.2]
Memar_2288: L-glutamine synthetase [K01915; EC 6.3.1.2]
Memar_2362: Thiolase [K00626; EC 2.3.1.9]
Memar_1545: Protein-glutamate O-methyltransferase [K00575; EC 2.1.1.80]
Memar_1543: methyl-accepting chemotaxis sensory transducer [K03406]
Memar_1544: CheW protein [K03408]
Memar_0240: putative CheW protein [K03408]
Memar_0943: CheA signal transduction histidine kinases [K03407; EC 2.7.13.3]
Memar_0238: CheA signal transduction histidine kinase [K03407; EC 2.7.13.3]
Memar_0945: response regulator receiver protein [K03413]
Memar_2125: CheB methylesterase [K03412; EC 3.1.1.61, 3.5.1.44]
Memar_0944: response regulator receiver modulated CheB methylesterase [K03412; EC 3.1.1.61, 3.5.1.44]
Memar_1908: Cache, type 2 domain protein [K08738]
Memar_1595: UDP-N-acetylglucosamine 2-epimerase [K01791; EC 5.1.3.14]
Memar_2395: UDP-N-acetylglucosamine 2-epimerase [K01791; EC 5.1.3.14]
Memar_2303: UDP-N-Acetylglucosamine 2-epimerase [K01791; EC 5.1.3.14]
Memar_2304: UDP-glucose/GDP-mannose dehydrogenase [K02472; EC 1.1.1.336]
Memar_1606: UDP-glucose/GDP-mannose dehydrogenase [K02472; EC 1.1.1.336]
